A KEGG organism pathway
Organism: Pseudopodoces humilis (Tibetan ground-tit) (Eukaryotes > Animals > Birds > Passeriformes)
The steps and any description are KEGG's general ones. This genome's genes are matched to them by orthology.

## Genes
* ITGB1 (102112472): integrin beta-1 isoform X2 [K05719]
* ITGA2 (102108289): LOW QUALITY PROTEIN: integrin alpha-2 [K06481]

The pathway described above: Virion - Rotavirus - Pseudopodoces humilis (Tibetan ground-tit)
KEGG pathway phi03271
Class: Genetic Information Processing > Information processing in viruses
